Organism: Mus musculus (translated from human by orthology)

Regulation collected from pathway and interaction resources:
1. Binding partners, no direction known: Lgmn [HINT, IntAct; PMID 25630877, 33961781]

Target: Cst6
Identifier: Q9D1B1